A KEGG organism pathway
Organism: Denitratisoma oestradiolicum (Prokaryotes > Bacteria > Betaproteobacteria > Denitratisoma)
Projected from a reference pathway through KEGG orthologs, so not all of it need apply to this organism.

Reactions
- Geranylgeranyl diphosphate => Prephytoene diphosphate. 2 Geranylgeranyl diphosphate <=> Diphosphate + Prephytoene diphosphate (R02065, EC 2.5.1.32). Catalysed by 15-cis-phytoene synthase: DENOEST_1302.
- Prephytoene diphosphate => 15-cis-Phytoene. Prephytoene diphosphate <=> Diphosphate + 15-cis-Phytoene (R04218, EC 2.5.1.32). Catalysed by 15-cis-phytoene synthase: DENOEST_1302.
- Prephytoene diphosphate => 15-cis-Phytoene. Prephytoene diphosphate <=> all-trans-Phytoene + Diphosphate (R07270, EC 2.5.1.32). Catalysed by 15-cis-phytoene synthase: DENOEST_1302.

Name of this pathway: Carotenoid biosynthesis - Denitratisoma oestradiolicum
KEGG pathway doe00906
Class: Metabolism > Metabolism of terpenoids and polyketides
